Organism: Daucus carota
Source: MapMan bin assignment (PLAZA 5.0)

Genes assigned to this bin (1):
- DCAR_004475

MapMan bin: RNA processing > RNA surveillance > exosome complex > EXO9 core complex > component RRP46
Identifier: 16.4.1.1.6
Parent bin: RNA processing > RNA surveillance > exosome complex > EXO9 core complex
